One subsystem of EMBL GEMs Spirosoma radiotolerans DG5A, a genome-scale metabolic model of Spirosoma radiotolerans DG5A: 119 reactions and 51 genes.
The model file names no subsystems; reactions are grouped by the subsystem or pathway that their identifiers have in BiGG, VMH, KEGG or MetaCyc, so a group may be only a fragment of its pathway.

1. 3-oxoacyl-[acyl-carrier-protein] reductase (n-C4:0), EC 1.1.1.100
   Acetoacetyl-ACP + H+ + NADPH ⇌ (3R)-3-Hydroxyacyl-[acyl-carrier protein] + NADP+  (cytosol)
   Genes: WP_046375359.1 or WP_046376152.1 or WP_046575112.1 or WP_046576805.1

2. 3-hydroxyacyl-[acyl-carrier-protein] dehydratase (n-C4:0), EC 4.2.1.58
   (3R)-3-Hydroxyacyl-[acyl-carrier protein] → But-2-enoyl-[acyl-carrier protein] + H2O  (cytosol)
   Genes: WP_046575388.1

3. Enoyl-[acyl-carrier-protein] reductase (NADH) (n-C4:0), EC 2.3.1.-
   But-2-enoyl-[acyl-carrier protein] + H+ + NADH → Butyryl-ACP (n-C4:0ACP) + NAD+  (cytosol)
   Genes: WP_046577226.1

4. 3-oxoacyl-[acyl-carrier-protein] synthase (n-C6:0), EC 2.3.1.86
   Butyryl-ACP (n-C4:0ACP) + H+ + Malonyl-[acyl-carrier protein] → 3-Oxohexanoyl-[acyl-carrier protein] + Acyl carrier protein + CO2  (cytosol)
   Genes: WP_046375191.1 or WP_046375520.1 or WP_046578231.1 or WP_046578680.1

5. 3-oxoacyl-[acyl-carrier-protein] reductase (n-C6:0), EC 2.3.1.86
   3-Oxohexanoyl-[acyl-carrier protein] + H+ + NADPH ⇌ (R)-3-Hydroxyhexanoyl-[acyl-carrier protein] + NADP+  (cytosol)
   Genes: WP_046375359.1 or WP_046376152.1 or WP_046575112.1 or WP_046576805.1

6. 3-hydroxyacyl-[acyl-carrier-protein] dehydratase (n-C6:0), EC 4.2.1.59
   (R)-3-Hydroxyhexanoyl-[acyl-carrier protein] → H2O + Trans-Hex-2-enoyl-[acyl-carrier protein]  (cytosol)
   Genes: WP_046575388.1

7. Enoyl-[acyl-carrier-protein] reductase (NADH) (n-C6:0), EC 2.3.1.-
   H+ + NADH + Trans-Hex-2-enoyl-[acyl-carrier protein] → Hexanoyl-ACP (n-C6:0ACP) + NAD+  (cytosol)
   Genes: WP_046577226.1

8. 3-oxoacyl-[acyl-carrier-protein] synthase (n-C8:0), EC 2.3.1.86
   H+ + Hexanoyl-ACP (n-C6:0ACP) + Malonyl-[acyl-carrier protein] → 3-Oxooctanoyl-[acyl-carrier protein] + Acyl carrier protein + CO2  (cytosol)
   Genes: WP_046375191.1 or WP_046375520.1 or WP_046578231.1 or WP_046578680.1

9. 3-oxoacyl-[acyl-carrier-protein] reductase (n-C8:0), EC 2.3.1.86
   3-Oxooctanoyl-[acyl-carrier protein] + H+ + NADPH ⇌ (R)-3-Hydroxyoctanoyl-[acyl-carrier protein] + NADP+  (cytosol)
   Genes: WP_046375359.1 or WP_046376152.1 or WP_046575112.1 or WP_046576805.1

10. 3-hydroxyacyl-[acyl-carrier-protein] dehydratase (n-C8:0), EC 4.2.1.59
   (R)-3-Hydroxyoctanoyl-[acyl-carrier protein] → H2O + Trans-Oct-2-enoyl-[acyl-carrier protein]  (cytosol)
   Genes: WP_046575388.1

11. Enoyl-[acyl-carrier-protein] reductase (NADH) (n-C8:0), EC 2.3.1.-
   H+ + NADH + Trans-Oct-2-enoyl-[acyl-carrier protein] → NAD+ + Octanoyl-ACP (n-C8:0ACP)  (cytosol)
   Genes: WP_046577226.1

12. 3-oxoacyl-[acyl-carrier-protein] synthase (n-C10:0), EC 2.3.1.86
   H+ + Malonyl-[acyl-carrier protein] + Octanoyl-ACP (n-C8:0ACP) → 3-Oxodecanoyl-[acyl-carrier protein] + Acyl carrier protein + CO2  (cytosol)
   Genes: WP_046375191.1 or WP_046375520.1 or WP_046578231.1 or WP_046578680.1

13. 3-oxoacyl-[acyl-carrier-protein] reductase (n-C10:0), EC 2.3.1.86
   3-Oxodecanoyl-[acyl-carrier protein] + H+ + NADPH ⇌ (R)-3-Hydroxydecanoyl-[acyl-carrier protein] + NADP+  (cytosol)
   Genes: WP_046375359.1 or WP_046376152.1 or WP_046575112.1 or WP_046576805.1

14. 3-hydroxyacyl-[acyl-carrier-protein] dehydratase (n-C10:0), EC 4.2.1.59
   (R)-3-Hydroxydecanoyl-[acyl-carrier protein] → H2O + Trans-Dec-2-enoyl-[acyl-carrier protein]  (cytosol)
   Genes: WP_046575388.1

15. Enoyl-[acyl-carrier-protein] reductase (NADH) (n-C10:0), EC 2.3.1.-
   H+ + NADH + Trans-Dec-2-enoyl-[acyl-carrier protein] → Decanoyl-ACP (n-C10:0ACP) + NAD+  (cytosol)
   Genes: WP_046577226.1

16. 3-oxoacyl-[acyl-carrier-protein] synthase (n-C12:0), EC 2.3.1.86
   Decanoyl-ACP (n-C10:0ACP) + H+ + Malonyl-[acyl-carrier protein] → 3-Oxododecanoyl-[acyl-carrier protein] + Acyl carrier protein + CO2  (cytosol)
   Genes: WP_046375191.1 or WP_046375520.1 or WP_046578231.1 or WP_046578680.1

17. 3-oxoacyl-[acyl-carrier-protein] reductase (n-C12:0), EC 2.3.1.86
   3-Oxododecanoyl-[acyl-carrier protein] + H+ + NADPH ⇌ (R)-3-Hydroxydodecanoyl-[acyl-carrier protein] + NADP+  (cytosol)
   Genes: WP_046375359.1 or WP_046376152.1 or WP_046575112.1 or WP_046576805.1

18. 3-hydroxyacyl-[acyl-carrier-protein] dehydratase (n-C12:0), EC 4.2.1.59
   (R)-3-Hydroxydodecanoyl-[acyl-carrier protein] → H2O + Trans-Dodec-2-enoyl-[acyl-carrier protein]  (cytosol)
   Genes: WP_046575388.1

19. Enoyl-[acyl-carrier-protein] reductase (NADH) (n-C12:0), EC 2.3.1.-
   H+ + NADH + Trans-Dodec-2-enoyl-[acyl-carrier protein] → Dodecanoyl-ACP (n-C12:0ACP) + NAD+  (cytosol)
   Genes: WP_046577226.1

20. 3-oxoacyl-[acyl-carrier-protein] synthase (n-C14:0), EC 2.3.1.86
   Dodecanoyl-ACP (n-C12:0ACP) + H+ + Malonyl-[acyl-carrier protein] → 3-Oxotetradecanoyl-[acyl-carrier protein] + Acyl carrier protein + CO2  (cytosol)
   Genes: WP_046375191.1 or WP_046375520.1 or WP_046578231.1 or WP_046578680.1

21. 3-oxoacyl-[acyl-carrier-protein] reductase (n-C14:0), EC 2.3.1.86
   3-Oxotetradecanoyl-[acyl-carrier protein] + H+ + NADPH ⇌ (R)-3-Hydroxytetradecanoyl-[acyl-carrier protein] + NADP+  (cytosol)
   Genes: WP_046375359.1 or WP_046376152.1 or WP_046575112.1 or WP_046576805.1

22. 3-hydroxyacyl-[acyl-carrier-protein] dehydratase (n-C14:0), EC 4.2.1.59
   (R)-3-Hydroxytetradecanoyl-[acyl-carrier protein] → H2O + Trans-Tetradec-2-enoyl-[acyl-carrier protein]  (cytosol)
   Genes: WP_046575388.1

23. Enoyl-[acyl-carrier-protein] reductase (NADH) (n-C14:0), EC 2.3.1.-
   H+ + NADH + Trans-Tetradec-2-enoyl-[acyl-carrier protein] → Myristoyl-ACP (n-C14:0ACP) + NAD+  (cytosol)
   Genes: WP_046577226.1

24. 3-oxoacyl-[acyl-carrier-protein] synthase (n-C16:0), EC 2.3.1.86
   H+ + Malonyl-[acyl-carrier protein] + Myristoyl-ACP (n-C14:0ACP) → 3-Oxohexadecanoyl-[acyl-carrier protein] + Acyl carrier protein + CO2  (cytosol)
   Genes: WP_046375191.1 or WP_046375520.1 or WP_046578231.1 or WP_046578680.1

25. 3-oxoacyl-[acyl-carrier-protein] reductase (n-C16:0), EC 2.3.1.86
   3-Oxohexadecanoyl-[acyl-carrier protein] + H+ + NADPH ⇌ R-3-hydroxypalmitoyl-[acyl-carrier protein] + NADP+  (cytosol)
   Genes: WP_046375359.1 or WP_046376152.1 or WP_046575112.1 or WP_046576805.1

26. 3-hydroxyacyl-[acyl-carrier-protein] dehydratase (n-C16:0), EC 4.2.1.59
   R-3-hydroxypalmitoyl-[acyl-carrier protein] → H2O + Trans-Hexadec-2-enoyl-[acyl-carrier protein]  (cytosol)
   Genes: WP_046575388.1

27. Enoyl-[acyl-carrier-protein] reductase (NADH) (n-C16:0), EC 1.3.1.9
   H+ + NADH + Trans-Hexadec-2-enoyl-[acyl-carrier protein] → NAD+ + Palmitoyl-ACP (n-C16:0ACP)  (cytosol)
   Genes: WP_046577226.1

28. 3-oxoacyl-[acyl-carrier-protein] synthase (n-C18:0), EC 2.3.1.41
   H+ + Malonyl-[acyl-carrier protein] + Palmitoyl-ACP (n-C16:0ACP) → 3-Oxooctadecanoyl-[acyl-carrier protein] + Acyl carrier protein + CO2  (cytosol)
   Genes: WP_046375191.1 or WP_046375520.1 or WP_046578231.1 or WP_046578680.1

29. 3-oxoacyl-[acyl-carrier-protein] reductase (n-C18:0), EC 1.1.1.100
   3-Oxooctadecanoyl-[acyl-carrier protein] + H+ + NADPH ⇌ (R)-3-Hydroxyoctadecanoyl-[acyl-carrier protein] + NADP+  (cytosol)
   Genes: WP_046375359.1 or WP_046376152.1 or WP_046575112.1 or WP_046576805.1

30. 3-hydroxyacyl-[acyl-carrier-protein] dehydratase (n-C18:0), EC 4.2.1.61
   (R)-3-Hydroxyoctadecanoyl-[acyl-carrier protein] → H2O + Trans-octadec-2-enoyl-[acyl-carrier protein]  (cytosol)
   Genes: WP_046575388.1

31. Enoyl-[acyl-carrier-protein] reductase (NADH) (n-C18:0), EC 1.3.1.9
   H+ + NADH + Trans-octadec-2-enoyl-[acyl-carrier protein] → NAD+ + Octadecanoyl-ACP (n-C18:0ACP)  (cytosol)
   Genes: WP_046577226.1

32. Enoyl-[acyl-carrier-protein] reductase (NADPH) (n-C18:0), EC 1.3.1.10
   H+ + NADPH + Trans-octadec-2-enoyl-[acyl-carrier protein] → NADP+ + Octadecanoyl-ACP (n-C18:0ACP)  (cytosol)
   Genes: WP_046577226.1

33. Acyl-[acyl-carrier-protein] synthetase  (n-C14:1), EC 6.2.1.20
   Acyl carrier protein + ATP + Tetradecenoate (n-C14:1) → AMP + Diphosphate + Cis-tetradec-7-enoyl-[acyl-carrier protein] (n-C14:1)  (cytosol)

34. 3-oxoacyl-[acyl-carrier-protein] synthase (n-C16:1), EC 2.3.1.41
   H+ + Malonyl-[acyl-carrier protein] + Cis-tetradec-7-enoyl-[acyl-carrier protein] (n-C14:1) → 3-oxo-cis-palm-9-eoyl-[acyl-carrier protein] + Acyl carrier protein + CO2  (cytosol)
   Genes: WP_046375191.1 or WP_046375520.1 or WP_046578231.1 or WP_046578680.1

35. 3-oxoacyl-[acyl-carrier-protein] reductase (n-C16:1), EC 1.1.1.100
   3-oxo-cis-palm-9-eoyl-[acyl-carrier protein] + H+ + NADPH → (R)-3-hydroxy-cis-palm-9-eoyl-[acyl-carrier protein] + NADP+  (cytosol)
   Genes: WP_046375359.1 or WP_046376152.1 or WP_046575112.1 or WP_046576805.1

36. 3-hydroxyacyl-[acyl-carrier-protein] dehydratase (n-C16:1), EC 4.2.1.61
   (R)-3-hydroxy-cis-palm-9-eoyl-[acyl-carrier protein] → H2O + Trans-3-cis-9-palmitoleoyl-[acyl-carrier protein]  (cytosol)
   Genes: WP_046575388.1

37. Enoyl-[acyl-carrier-protein] reductase (NADH) (n-C16:1), EC 1.3.1.9
   H+ + NADH + Trans-3-cis-9-palmitoleoyl-[acyl-carrier protein] → Cis-hexadec-9-enoyl-[acyl-carrier protein] (n-C16:1) + NAD+  (cytosol)
   Genes: WP_046577226.1

38. 3-oxoacyl-[acyl-carrier-protein] synthase (n-C18:1), EC 2.3.1.179
   H+ + Cis-hexadec-9-enoyl-[acyl-carrier protein] (n-C16:1) + Malonyl-[acyl-carrier protein] → 3-oxo-cis-vacc-11-enoyl-[acyl-carrier protein] + Acyl carrier protein + CO2  (cytosol)
   Genes: WP_046375191.1 or WP_046375520.1 or WP_046578231.1 or WP_046578680.1

39. 3-oxoacyl-[acyl-carrier-protein] reductase (n-C18:1), EC 1.1.1.100
   3-oxo-cis-vacc-11-enoyl-[acyl-carrier protein] + H+ + NADPH → (R)-3-hydroxy-cis-vacc-11-enoyl-[acyl-carrier protein] + NADP+  (cytosol)
   Genes: WP_046375359.1 or WP_046376152.1 or WP_046575112.1 or WP_046576805.1

40. 3-hydroxyacyl-[acyl-carrier-protein] dehydratase (n-C18:1), EC 4.2.1.61
   (R)-3-hydroxy-cis-vacc-11-enoyl-[acyl-carrier protein] → H2O + Trans-3-cis-11-vacceoyl-[acyl-carrier protein]  (cytosol)
   Genes: WP_046575388.1

41. Enoyl-[acyl-carrier-protein] reductase (NADH) (n-C18:1), EC 1.3.1.9
   H+ + NADH + Trans-3-cis-11-vacceoyl-[acyl-carrier protein] → NAD+ + Cis-octadec-11-enoyl-[acyl-carrier protein] (n-C18:1)  (cytosol)
   Genes: WP_046577226.1

42. Enoyl-[acyl-carrier-protein] reductase (NADPH) (n-C18:1), EC 1.3.1.10
   H+ + NADPH + Trans-3-cis-11-vacceoyl-[acyl-carrier protein] → NADP+ + Cis-octadec-11-enoyl-[acyl-carrier protein] (n-C18:1)  (cytosol)
   Genes: WP_046577226.1

43. Acyl-[acyl-carrier-protein] synthetase  (n-C16:0), EC 6.2.1.20
   Acyl carrier protein + ATP + Hexadecanoate (n-C16:0) → AMP + Palmitoyl-ACP (n-C16:0ACP) + Diphosphate  (cytosol)

44. Fatty-acyl-ACP hydrolase, EC 3.1.2.14
   H2O + Palmitoyl-ACP (n-C16:0ACP) → Acyl carrier protein + H+ + Hexadecanoate (n-C16:0)  (cytosol)
   Genes: WP_046574149.1

45. Acyl-[acyl-carrier-protein] synthetase  (n-C16:1)
   Acyl carrier protein + ATP + Hexadecenoate (n-C16:1) → AMP + Cis-hexadec-9-enoyl-[acyl-carrier protein] (n-C16:1) + Diphosphate  (cytosol)

46. Fatty-acyl-ACP hydrolase, EC 3.1.2.14
   H2O + Cis-hexadec-9-enoyl-[acyl-carrier protein] (n-C16:1) → Acyl carrier protein + H+ + Hexadecenoate (n-C16:1)  (cytosol)
   Genes: WP_046574149.1

47. Acyl-[acyl-carrier-protein] synthetase  (n-C18:1)
   Acyl carrier protein + ATP + Octadecenoate (n-C18:1) → AMP + Cis-octadec-11-enoyl-[acyl-carrier protein] (n-C18:1) + Diphosphate  (cytosol)

48. Acyl-[acyl-carrier-protein] synthetase  (n-C18:0), EC 6.2.1.20
   Acyl carrier protein + ATP + Octadecanoate (n-C18:0) → AMP + Octadecanoyl-ACP (n-C18:0ACP) + Diphosphate  (cytosol)

49. Acyl-[acyl-carrier-protein] synthetase  (n-C12:0), EC 6.2.1.
   Acyl carrier protein + ATP + Dodecanoate (n-C12:0) → AMP + Dodecanoyl-ACP (n-C12:0ACP) + Diphosphate  (cytosol)

50. Fatty-acyl-ACP hydrolase, EC 3.1.2.21
   Dodecanoyl-ACP (n-C12:0ACP) + H2O → Acyl carrier protein + Dodecanoate (n-C12:0) + H+  (cytosol)
   Genes: WP_046574149.1

51. Acyl-[acyl-carrier-protein] synthetase  (n-C10:0), EC 6.2.1.20
   Acyl carrier protein + ATP + Decanoate (n-C10:0) → AMP + Decanoyl-ACP (n-C10:0ACP) + Diphosphate  (cytosol)

52. Fatty-acyl-ACP hydrolase, EC 3.1.2.21
   Decanoyl-ACP (n-C10:0ACP) + H2O → Acyl carrier protein + Decanoate (n-C10:0) + H+  (cytosol)
   Genes: WP_046574149.1

53. Acyl-[acyl-carrier-protein] synthetase  (n-C8:0), EC 6.2.1.
   Acyl carrier protein + ATP + Octanoate (n-C8:0) → AMP + Octanoyl-ACP (n-C8:0ACP) + Diphosphate  (cytosol)

54. Fatty-acyl-ACP hydrolase, EC 3.1.2.21
   H2O + Octanoyl-ACP (n-C8:0ACP) → Acyl carrier protein + H+ + Octanoate (n-C8:0)  (cytosol)
   Genes: WP_046574149.1

55. Enoyl-[acyl-carrier-protein] reductase (NADPH) (n-C16:1), EC 1.3.1.10
   H+ + NADPH + Trans-3-cis-9-palmitoleoyl-[acyl-carrier protein] → Cis-hexadec-9-enoyl-[acyl-carrier protein] (n-C16:1) + NADP+  (cytosol)
   Genes: WP_046577226.1

56. Fatty-acyl-ACP hydrolase, EC 3.1.2.14
   H2O + Cis-tetradec-7-enoyl-[acyl-carrier protein] (n-C14:1) → Acyl carrier protein + H+ + Tetradecenoate (n-C14:1)  (cytosol)
   Genes: WP_046574149.1

57. Enoyl-[acyl-carrier-protein] reductase (NADPH) (n-C16:0), EC 1.3.1.10
   H+ + NADPH + Trans-Hexadec-2-enoyl-[acyl-carrier protein] → NADP+ + Palmitoyl-ACP (n-C16:0ACP)  (cytosol)
   Genes: WP_046577226.1

58. Fatty-acyl-ACP hydrolase, EC 3.1.2.14
   H2O + Myristoyl-ACP (n-C14:0ACP) → Acyl carrier protein + H+ + Tetradecanoate (n-C14:0)  (cytosol)
   Genes: WP_046574149.1

59. Enoyl-[acyl-carrier-protein] reductase (NADPH) (n-C14:0), EC 2.3.1.86
   H+ + NADPH + Trans-Tetradec-2-enoyl-[acyl-carrier protein] → Myristoyl-ACP (n-C14:0ACP) + NADP+  (cytosol)
   Genes: WP_046577226.1

60. Enoyl-[acyl-carrier-protein] reductase (NADPH) (n-C12:0), EC 2.3.1.86
   H+ + NADPH + Trans-Dodec-2-enoyl-[acyl-carrier protein] → Dodecanoyl-ACP (n-C12:0ACP) + NADP+  (cytosol)
   Genes: WP_046577226.1

61. Enoyl-[acyl-carrier-protein] reductase (NADPH) (n-C10:0), EC 2.3.1.86
   H+ + NADPH + Trans-Dec-2-enoyl-[acyl-carrier protein] → Decanoyl-ACP (n-C10:0ACP) + NADP+  (cytosol)
   Genes: WP_046577226.1

62. Trans-2-decenoyl-ACP isomerase
   Trans-Dec-2-enoyl-[acyl-carrier protein] ⇌ Cis-dec-3-enoyl-[acyl-carrier protein] (n-C10:1)  (cytosol)
   Genes: WP_046575388.1

63. 3-oxoacyl-[acyl-carrier-protein] synthase (n-C12:1), EC 2.3.1.41
   Cis-dec-3-enoyl-[acyl-carrier protein] (n-C10:1) + H+ + Malonyl-[acyl-carrier protein] → 3-oxo-cis-dodec-5-enoyl-[acyl-carrier protein] + Acyl carrier protein + CO2  (cytosol)
   Genes: WP_046375191.1 or WP_046375520.1 or WP_046578231.1 or WP_046578680.1

64. 3-oxoacyl-[acyl-carrier-protein] reductase (n-C12:1), EC 1.1.1.100
   3-oxo-cis-dodec-5-enoyl-[acyl-carrier protein] + H+ + NADPH → (R)-3-hydroxy-cis-dodec-5-enoyl-[acyl-carrier protein] + NADP+  (cytosol)
   Genes: WP_046375359.1 or WP_046376152.1 or WP_046575112.1 or WP_046576805.1

65. 3-hydroxyacyl-[acyl-carrier-protein] dehydratase (n-C12:1), EC 4.2.1.61
   (R)-3-hydroxy-cis-dodec-5-enoyl-[acyl-carrier protein] → H2O + Trans-3-cis-5-dodecenoyl-[acyl-carrier protein]  (cytosol)
   Genes: WP_046575388.1

66. Enoyl-[acyl-carrier-protein] reductase (NADH) (n-C12:1), EC 1.3.1.9
   H+ + NADH + Trans-3-cis-5-dodecenoyl-[acyl-carrier protein] → Cis-dodec-5-enoyl-[acyl-carrier protein] (n-C12:1) + NAD+  (cytosol)
   Genes: WP_046577226.1

67. 3-oxoacyl-[acyl-carrier-protein] synthase (n-C14:1), EC 2.3.1.41
   Cis-dodec-5-enoyl-[acyl-carrier protein] (n-C12:1) + H+ + Malonyl-[acyl-carrier protein] → 3-oxo-cis-myristol-7-eoyl-[acyl-carrier protein] + Acyl carrier protein + CO2  (cytosol)
   Genes: WP_046375191.1 or WP_046375520.1 or WP_046578231.1 or WP_046578680.1

68. 3-oxoacyl-[acyl-carrier-protein] reductase (n-C14:1), EC 1.1.1.100
   3-oxo-cis-myristol-7-eoyl-[acyl-carrier protein] + H+ + NADPH → (R)-3-hydroxy-cis-myristol-7-eoyl-[acyl-carrier protein] + NADP+  (cytosol)
   Genes: WP_046375359.1 or WP_046376152.1 or WP_046575112.1 or WP_046576805.1

69. 3-hydroxyacyl-[acyl-carrier-protein] dehydratase (n-C14:1), EC 4.2.1.61
   (R)-3-hydroxy-cis-myristol-7-eoyl-[acyl-carrier protein] → H2O + Trans-3-cis-7-myristoleoyl-[acyl-carrier protein]  (cytosol)
   Genes: WP_046575388.1

70. Enoyl-[acyl-carrier-protein] reductase (NADH) (n-C14:1), EC 1.3.1.9
   H+ + NADH + Trans-3-cis-7-myristoleoyl-[acyl-carrier protein] → NAD+ + Cis-tetradec-7-enoyl-[acyl-carrier protein] (n-C14:1)  (cytosol)
   Genes: WP_046577226.1

71. Enoyl-[acyl-carrier-protein] reductase (NADPH) (n-C14:1), EC 1.3.1.10
   H+ + NADPH + Trans-3-cis-7-myristoleoyl-[acyl-carrier protein] → NADP+ + Cis-tetradec-7-enoyl-[acyl-carrier protein] (n-C14:1)  (cytosol)
   Genes: WP_046577226.1

72. Enoyl-[acyl-carrier-protein] reductase (NADPH) (n-C12:1), EC 1.3.1.10
   H+ + NADPH + Trans-3-cis-5-dodecenoyl-[acyl-carrier protein] → Cis-dodec-5-enoyl-[acyl-carrier protein] (n-C12:1) + NADP+  (cytosol)
   Genes: WP_046577226.1

73. Enoyl-[acyl-carrier-protein] reductase (NADPH) (n-C8:0), EC 2.3.1.86
   H+ + NADPH + Trans-Oct-2-enoyl-[acyl-carrier protein] → NADP+ + Octanoyl-ACP (n-C8:0ACP)  (cytosol)
   Genes: WP_046577226.1

74. Enoyl-[acyl-carrier-protein] reductase (NADPH) (n-C6:0), EC 2.3.1.86
   H+ + NADPH + Trans-Hex-2-enoyl-[acyl-carrier protein] → Hexanoyl-ACP (n-C6:0ACP) + NADP+  (cytosol)
   Genes: WP_046577226.1

75. Enoyl-[acyl-carrier-protein] reductase (NADPH) (n-C4:0), EC 2.3.1.86
   But-2-enoyl-[acyl-carrier protein] + H+ + NADPH → Butyryl-ACP (n-C4:0ACP) + NADP+  (cytosol)
   Genes: WP_046577226.1

76. D-alanine-D-alanine ligase (reversible), EC 6.3.2.4
   2 D-Alanine + ATP ⇌ ADP + D-Alanyl-D-alanine + H+ + Phosphate  (cytosol)
   Genes: WP_046579722.1

77. UDP-N-acetylmuramoyl-L-alanyl-D-glutamyl-meso-2,6-diaminopimeloyl-D-alanyl-D-alanine synthetase, EC 6.3.2.10
   D-Alanyl-D-alanine + ATP + UDP-N-acetylmuramoyl-L-alanyl-D-gamma-glutamyl-meso-2,6-diaminopimelate → ADP + H+ + Phosphate + UDP-N-acetylmuramoyl-L-alanyl-D-glutamyl-meso-2,6-diaminopimeloyl-D-alanyl-D-alanine  (cytosol)
   Genes: WP_046375476.1

78. Phospho-N-acetylmuramoyl-pentapeptide-transferase (meso-2,6-diaminopimelate), EC 2.7.8.13
   Undecaprenyl phosphate + UDP-N-acetylmuramoyl-L-alanyl-D-glutamyl-meso-2,6-diaminopimeloyl-D-alanyl-D-alanine → Undecaprenyl-diphospho-N-acetylmuramoyl-L-alanyl-D-glutamyl-meso-2,6-diaminopimeloyl-D-alanyl-D-alanine + UMP  (cytosol)
   Genes: WP_046576878.1

79. UDP-N-acetylglucosamine-N-acetylmuramyl-(pentapeptide)pyrophosphoryl-undecaprenol N-acetylglucosamine transferase, EC 2.4.1.227
   UDP-N-acetyl-D-glucosamine + Undecaprenyl-diphospho-N-acetylmuramoyl-L-alanyl-D-glutamyl-meso-2,6-diaminopimeloyl-D-alanyl-D-alanine → H+ + Undecaprenyl-diphospho-N-acetylmuramoyl-(N-acetylglucosamine)-L-ala-D-glu-meso-2,6-diaminopimeloyl-D-ala-D-ala + UDP  (cytosol)
   Genes: WP_046576899.1

80. Ethanolamine ammonia-lyase, EC 4.3.1.7
   Ethanolamine → Acetaldehyde + Ammonium  (cytosol)
   Genes: WP_046574536.1 and WP_046574538.1

81. Fatty-acid-CoA ligase (decanoate transport via vectoral Co-A coupling)
   ATP [cytosol] + CoA [cytosol] + Decanoate (n-C10:0) [periplasm] + H+ [periplasm] → AMP [cytosol] + Decanoyl-CoA (n-C10:0CoA) [cytosol] + H+ [cytosol] + Diphosphate [cytosol]
   Genes: WP_046575303.1 or WP_046577703.1

82. Fatty-acid-CoA ligase (dodecanoate transport via vectoral Co-A coupling)
   ATP [cytosol] + CoA [cytosol] + Dodecanoate (n-C12:0) [periplasm] + H+ [periplasm] → AMP [cytosol] + Dodecanoyl-CoA (n-C12:0CoA) [cytosol] + H+ [cytosol] + Diphosphate [cytosol]
   Genes: WP_046575303.1 or WP_046577703.1

83. Fatty-acid-CoA ligase (tetradecanoate transport via vectoral Co-A coupling)
   ATP [cytosol] + CoA [cytosol] + H+ [periplasm] + Tetradecanoate (n-C14:0) [periplasm] → AMP [cytosol] + H+ [cytosol] + Diphosphate [cytosol] + Tetradecanoyl-CoA (n-C14:0CoA) [cytosol]
   Genes: WP_046575303.1 or WP_046577703.1

84. Fatty-acid-CoA thioesterase (tetradecanoate), EC 3.1.2.2
   H2O + Tetradecanoyl-CoA (n-C14:0CoA) → CoA + H+ + Tetradecanoate (n-C14:0)  (cytosol)
   Genes: WP_046576161.1

85. Fatty-acid-CoA ligase (tetradecenoate transport via vectoral Co-A coupling)
   ATP [cytosol] + CoA [cytosol] + H+ [periplasm] + Tetradecenoate (n-C14:1) [periplasm] → AMP [cytosol] + H+ [cytosol] + Diphosphate [cytosol] + Tetradecenoyl-CoA (n-C14:1CoA) [cytosol]
   Genes: WP_046575303.1 or WP_046577703.1

86. Fatty-acid-CoA ligase (hexadecanoate transport via vectoral Co-A coupling)
   ATP [cytosol] + CoA [cytosol] + H+ [periplasm] + Hexadecanoate (n-C16:0) [periplasm] → AMP [cytosol] + H+ [cytosol] + Palmitoyl-CoA (n-C16:0CoA) [cytosol] + Diphosphate [cytosol]
   Genes: WP_046575303.1 or WP_046577703.1

87. Fatty-acid-CoA thioesterase (hexadecanoate), EC 3.1.2.22
   H2O + Palmitoyl-CoA (n-C16:0CoA) → CoA + H+ + Hexadecanoate (n-C16:0)  (cytosol)
   Genes: WP_046576161.1

88. Fatty-acid-CoA ligase (hexadecenoate transport via vectoral Co-A coupling)
   ATP [cytosol] + CoA [cytosol] + H+ [periplasm] + Hexadecenoate (n-C16:1) [periplasm] → AMP [cytosol] + H+ [cytosol] + Hexadecenoyl-CoA (n-C16:1CoA) [cytosol] + Diphosphate [cytosol]
   Genes: WP_046575303.1 or WP_046577703.1

89. Fatty-acid-CoA thioesterase (hexadecenoate)
   H2O + Hexadecenoyl-CoA (n-C16:1CoA) → CoA + H+ + Hexadecenoate (n-C16:1)  (cytosol)
   Genes: WP_046576161.1

90. Fatty-acid-CoA ligase (octadecanoate transport via vectoral Co-A coupling)
   ATP [cytosol] + CoA [cytosol] + H+ [periplasm] + Octadecanoate (n-C18:0) [periplasm] → AMP [cytosol] + H+ [cytosol] + Diphosphate [cytosol] + Stearoyl-CoA (n-C18:0CoA) [cytosol]
   Genes: WP_046575303.1 or WP_046577703.1

91. Fatty-acid-CoA ligase (octadecenoate transport via vectoral Co-A coupling)
   ATP [cytosol] + CoA [cytosol] + H+ [periplasm] + Octadecenoate (n-C18:1) [periplasm] → AMP [cytosol] + H+ [cytosol] + Octadecenoyl-CoA (n-C18:1CoA) [cytosol] + Diphosphate [cytosol]
   Genes: WP_046575303.1 or WP_046577703.1

92. Fatty-acid-CoA thioesterase (octadecenoate)
   H2O + Octadecenoyl-CoA (n-C18:1CoA) → CoA + H+ + Octadecenoate (n-C18:1)  (cytosol)

93. Fatty-acid-CoA ligase (hexanoate transport via vectoral Co-A coupling)
   ATP [cytosol] + CoA [cytosol] + H+ [periplasm] + Hexanoate (n-C6:0) [periplasm] → AMP [cytosol] + H+ [cytosol] + Hexanoyl-CoA (n-C6:0CoA) [cytosol] + Diphosphate [cytosol]
   Genes: WP_046575303.1 or WP_046577703.1

94. Fatty-acid-CoA ligase (octanoate transport via vectoral Co-A coupling)
   ATP [cytosol] + CoA [cytosol] + H+ [periplasm] + Octanoate (n-C8:0) [periplasm] → AMP [cytosol] + H+ [cytosol] + Octanoyl-CoA (n-C8:0CoA) [cytosol] + Diphosphate [cytosol]
   Genes: WP_046575303.1 or WP_046577703.1

95. Glucosamine-1-phosphate N-acetyltransferase, EC 2.3.1.157
   Acetyl-CoA + D-Glucosamine 1-phosphate → N-Acetyl-D-glucosamine 1-phosphate + CoA + H+  (cytosol)
   Genes: WP_046576997.1 or WP_082111574.1

96. UDP-N-acetylglucosamine diphosphorylase, EC 2.7.7.23
   N-Acetyl-D-glucosamine 1-phosphate + H+ + UTP → Diphosphate + UDP-N-acetyl-D-glucosamine  (cytosol)
   Genes: WP_046576997.1 or WP_082111574.1

97. UDP-N-acetylglucosamine:undecaprenylphosphate N-acetylglucosamine -1-phosphate transferase
   UDP-N-acetyl-D-glucosamine + Undecaprenyl phosphate → UMP + Undecaprenyl diphospho N-acetyl-glucosamine  (cytosol)
   Genes: WP_046573444.1 or WP_046576367.1

98. UDP-N-acetylglucosamine 1-carboxyvinyltransferase, EC 2.5.1.7
   Phosphoenolpyruvate + UDP-N-acetyl-D-glucosamine → Phosphate + UDP-N-acetyl-3-O-(1-carboxyvinyl)-D-glucosamine  (cytosol)
   Genes: WP_046375677.1

99. UDP-N-acetylenolpyruvoylglucosamine reductase, EC 1.3.1.98
   H+ + NADPH + UDP-N-acetyl-3-O-(1-carboxyvinyl)-D-glucosamine → NADP+ + UDP-N-acetylmuramate  (cytosol)
   Genes: WP_046578669.1

100. UDP-N-acetylmuramoyl-L-alanine synthetase, EC 6.3.2.8
   L-Alanine + ATP + UDP-N-acetylmuramate → ADP + H+ + Phosphate + UDP-N-acetylmuramoyl-L-alanine  (cytosol)
   Genes: WP_046576900.1 or WP_046578380.1

101. UDP-N-acetylmuramoyl-L-alanyl-D-glutamate synthetase, EC 6.3.2.9
   ATP + D-Glutamate + UDP-N-acetylmuramoyl-L-alanine → ADP + H+ + Phosphate + UDP-N-acetylmuramoyl-L-alanyl-D-glutamate  (cytosol)
   Genes: WP_046576896.1

102. UDP-N-acetylmuramoyl-L-alanyl-D-glutamyl-meso-2,6-diaminopimelate synthetase, EC 6.3.2.13
   Meso-2,6-Diaminoheptanedioate + ATP + UDP-N-acetylmuramoyl-L-alanyl-D-glutamate → ADP + H+ + Phosphate + UDP-N-acetylmuramoyl-L-alanyl-D-gamma-glutamyl-meso-2,6-diaminopimelate  (cytosol)
   Genes: WP_046576875.1

103. Glucose-1-phosphate thymidylyltransferase, EC 2.7.7.24
   DTTP + D-Glucose 1-phosphate + H+ → DTDPglucose + Diphosphate  (cytosol)
   Genes: WP_046573465.1 or WP_046577742.1

104. DTDPglucose 4,6-dehydratase, EC 4.2.1.46
   DTDPglucose → DTDP-4-dehydro-6-deoxy-D-glucose + H2O  (cytosol)
   Genes: WP_046573464.1 or WP_046573968.1 or WP_046574969.1 or WP_046576583.1 or WP_046577743.1

105. DTDP-4-dehydrorhamnose 3,5-epimerase, EC 5.1.3.13
   DTDP-4-dehydro-6-deoxy-D-glucose → DTDP-4-dehydro-6-deoxy-L-mannose  (cytosol)
   Genes: WP_046376055.1

106. DTDP-4-dehydrorhamnose reductase, EC 1.1.1.133
   DTDP-4-dehydro-6-deoxy-L-mannose + H+ + NADPH → DTDP-L-rhamnose + NADP+  (cytosol)
   Genes: WP_046375300.1

107. UTP-glucose-1-phosphate uridylyltransferase (irreversible), EC 2.7.7.9
   D-Glucose 1-phosphate + H+ + UTP → Diphosphate + UDPglucose  (cytosol)
   Genes: WP_046375587.1

108. UDPglucose 6-dehydrogenase, EC 1.1.1.22
   H2O + 2 NAD+ + UDPglucose → 3 H+ + 2 NADH + UDP-D-glucuronate  (cytosol)
   Genes: WP_046576071.1

109. Glutamine-fructose-6-phosphate transaminase, EC 2.6.1.16
   D-Fructose 6-phosphate + L-Glutamine → D-Glucosamine 6-phosphate + L-Glutamate  (cytosol)
   Genes: WP_046577413.1

110. Phosphoglucosamine mutase, EC 5.4.2.10
   D-Glucosamine 1-phosphate ⇌ D-Glucosamine 6-phosphate  (cytosol)

111. Glutamate racemase, EC 5.1.1.3
   D-Glutamate ⇌ L-Glutamate  (cytosol)
   Genes: WP_046573695.1

112. Myo-inositol 1-phosphatase, EC 3.1.3.25
   H2O + 1D-myo-Inositol 1-phosphate → Myo-Inositol + Phosphate  (cytosol)
   Genes: WP_046574128.1

113. Undecaprenyl-diphosphatase
   H2O + Undecaprenyl diphosphate → H+ + Phosphate + Undecaprenyl phosphate  (cytosol)
   Genes: WP_046575824.1

114. Undecaprenyl phosphate 4-amino-4-deoxy L-arabinose synthase
   Undecaprenyl phosphate + Uridine 5''-diphospho-{beta}-4-deoxy-4-amino-L-arabinose → Undecaprenyl phosphate-4-amino-4-deoxy-L-arabinose + UDP  (cytosol)
   Genes: WP_046375861.1 or WP_082111614.1

115. Undecaprenyl-diphosphatase (periplasm)
   H2O + Undecaprenyl diphosphate → H+ + Phosphate + Undecaprenyl phosphate  (extracellular space)
   Genes: WP_046575824.1

116. Undecaprenyl-diphosphatase (periplasm)
   H2O + Undecaprenyl diphosphate → H+ + Phosphate + Undecaprenyl phosphate  (periplasm)

117. UDPgalactopyranose mutase, EC 5.4.99.9
   UDPgalactose → UDP-D-galacto-1,4-furanose  (cytosol)
   Genes: WP_046376409.1 or WP_046573918.1

118. GDP-mannose phyrophosphatase, EC 3.6.1.21
   GDP-D-mannose + H2O → GMP + 2 H+ + D-Mannose 1-phosphate  (cytosol)
   Genes: WP_046575891.1

119. Mannose-1-phosphate guanylyltransferase (GDP), EC 2.7.7.22
   GDP + H+ + D-Mannose 1-phosphate → GDP-D-mannose + Phosphate  (cytosol)
   Genes: WP_046578097.1

Genes: WP_046575388.1, WP_046375359.1, WP_046376152.1, WP_046575112.1, WP_046576805.1, WP_046375191.1, WP_046375520.1, WP_046578231.1, WP_046578680.1, WP_046573444.1, WP_046576367.1, WP_046579722.1, WP_046577226.1, WP_046574536.1, WP_046574538.1, WP_046574149.1, WP_046576161.1, WP_046575303.1, WP_046577703.1, WP_046576997.1, WP_082111574.1, WP_046573465.1, WP_046577742.1, WP_046375587.1, WP_046575891.1, WP_046577413.1, WP_046573695.1, WP_046578097.1, WP_046574128.1, WP_046576878.1, WP_046376055.1, WP_046375300.1, WP_046573464.1, WP_046573968.1, WP_046574969.1, WP_046576583.1, WP_046577743.1, WP_046576875.1, WP_046375677.1, WP_046576899.1, WP_046576896.1, WP_046576900.1, WP_046578380.1, WP_046578669.1, WP_046575824.1, WP_046376409.1, WP_046573918.1, WP_046576071.1, WP_046375476.1, WP_046375861.1, WP_082111614.1

Subsystem: Cell Envelope Biosynthesis